A KEGG organism pathway
Organism: Mycolicibacterium arabiense (Prokaryotes > Bacteria > Actinomycetota > Mycolicibacterium)
Genes are placed on KEGG's reference pathway by orthology. The organism may not use every step.

## Reaction sequence 1 (genes listed for only part of it)
1) CO2 + D-Ribulose 1,5-bisphosphate => 3-Phospho-D-glycerate. Reaction R00024. No gene is listed for this step.
2) 3-Phospho-D-glycerate => 3-Phospho-D-glyceroyl phosphate. ATP + 3-Phospho-D-glycerate <=> ADP + 3-Phospho-D-glyceroyl phosphate (R01512, EC 2.7.2.3). Catalysed by phosphoglycerate kinase: pgk (MARA_13660).
3) 3-Phospho-D-glyceroyl phosphate => D-Glyceraldehyde 3-phosphate. D-Glyceraldehyde 3-phosphate + Orthophosphate + NAD+ <=> 3-Phospho-D-glyceroyl phosphate + NADH + H+ (R01061, EC 1.2.1.12). Catalysed by glyceraldehyde 3-phosphate dehydrogenase (phosphorylating): MARA_13670.
4) D-Glyceraldehyde 3-phosphate <=> Glycerone phosphate (R01015, EC 5.3.1.1). Catalysed by triosephosphate isomerase (TIM): tpiA (MARA_13650).
5) D-Glyceraldehyde 3-phosphate + Glycerone phosphate => D-Fructose 1,6-bisphosphate. D-Fructose 1,6-bisphosphate <=> Glycerone phosphate + D-Glyceraldehyde 3-phosphate (R01068, EC 4.1.2.13). Catalysed by fructose-bisphosphate aldolase, class II: MARA_16930, fbaA (MARA_32880), MARA_39820, MARA_41320.
6) D-Fructose 1,6-bisphosphate => D-Fructose 6-phosphate. D-Fructose 1,6-bisphosphate + H2O <=> D-Fructose 6-phosphate + Orthophosphate (R00762, EC 3.1.3.11). Catalysed by fructose-1,6-bisphosphatase II: glpX (MARA_54250).
7) D-Fructose 6-phosphate + D-Glyceraldehyde 3-phosphate <=> D-Erythrose 4-phosphate + D-Xylulose 5-phosphate (R01067, EC 2.2.1.1). Catalysed by transketolase: tkt (MARA_13560), MARA_34960, MARA_34970.
8) D-Erythrose 4-phosphate + Glycerone phosphate => Sedoheptulose 1,7-bisphosphate. Sedoheptulose 1,7-bisphosphate <=> Glycerone phosphate + D-Erythrose 4-phosphate (R01829, EC 4.1.2.13). Catalysed by fructose-bisphosphate aldolase, class II: MARA_16930, fbaA, MARA_39820, MARA_41320.
9) From the product of step 7: D-Erythrose 4-phosphate + D-Fructose 6-phosphate => Sedoheptulose 7-phosphate + D-Glyceraldehyde 3-phosphate. Sedoheptulose 7-phosphate + D-Glyceraldehyde 3-phosphate <=> D-Erythrose 4-phosphate + D-Fructose 6-phosphate (R08575, EC 2.2.1.2). Catalysed by transaldolase: tal (MARA_13570).
10) From the product of step 8: Sedoheptulose 1,7-bisphosphate => Sedoheptulose 7-phosphate. Reaction R01845. No gene is listed for this step.
11) Sedoheptulose 7-phosphate + D-Glyceraldehyde 3-phosphate <=> D-Ribose 5-phosphate + D-Xylulose 5-phosphate (R01641, EC 2.2.1.1). Catalysed by transketolase: tkt, MARA_34960, MARA_34970.
12) D-Ribose 5-phosphate <=> D-Ribulose 5-phosphate (R01056, EC 5.3.1.6). Catalysed by ribose 5-phosphate isomerase B: derI1 (MARA_06820), derI2 (MARA_39710), MARA_59260.
13) From the product of step 11: D-Xylulose 5-phosphate => D-Ribulose 5-phosphate. D-Ribulose 5-phosphate <=> D-Xylulose 5-phosphate (R01529, EC 5.1.3.1). Catalysed by ribulose-phosphate 3-epimerase: rpe (MARA_13840).
14) D-Ribulose 5-phosphate => D-Ribulose 1,5-bisphosphate. Reaction R01523. No gene is listed for this step.

## Reaction sequence 2 (genes listed for only part of it)
1) Phosphoenolpyruvate => Oxaloacetate. Orthophosphate + Oxaloacetate <=> H2O + Phosphoenolpyruvate + CO2 (R00345, EC 4.1.1.31). Catalysed by phosphoenolpyruvate carboxylase: ppc (MARA_13630).
2) Oxaloacetate => (S)-Malate. Reaction R00343. No gene is listed for this step.
3) (S)-Malate <=> Pyruvate + CO2. Reaction R00216. No gene is listed for this step.
4) Pyruvate => Phosphoenolpyruvate. ATP + Pyruvate + Orthophosphate <=> AMP + Phosphoenolpyruvate + Diphosphate (R00206, EC 2.7.9.1). Catalysed by pyruvate, orthophosphate dikinase: ppdK (MARA_37210).

Name of this pathway: Carbon fixation in photosynthetic organisms - Mycolicibacterium arabiense
KEGG pathway marz00710
Class: Metabolism > Energy metabolism
